Organism: Rattus norvegicus

Inferred computationally, by protein orthology, from the curated human pathway; names of forms and residue numbers follow that pathway's proteins.

Steps in order:

Step 1. TRiC/CCT binds unfolded G-protein beta subunit
Inputs: Unfolded GNB + CCT/TRiC:ADP
Outputs: Unfolded G-protein beta subunit:CCT/TRiC:ADP
Takes place in: cytosol
Where:
  Unfolded GNB = any of GNB1, GNB2, GNB3, GNB4, GNB5
  CCT/TRiC:ADP = complex of CCT2, CCT3, CCT5, TCP1, CCT8, CCT7, CCT6, CCT4, 8 ADP
  CCT6 = any of CCT6A, CCT6B
  Unfolded G-protein beta subunit:CCT/TRiC:ADP = complex of Unfolded GNB, CCT/TRiC:ADP
References, PMID: 25675501, 16702223
Next: step 2

Step 2. ATP binds G-protein beta associated TRiC/CCT
Inputs: Unfolded G-protein beta subunit:CCT/TRiC:ADP + ATP
Outputs: Unfolded G-protein beta subunit:CCT/TRiC:ATP + ADP
Takes place in: cytosol
Where:
  Unfolded G-protein beta subunit:CCT/TRiC:ATP = complex of Unfolded GNB, CCT/TriC:ATP
  CCT/TriC:ATP = complex of CCT2, CCT3, CCT5, TCP1, CCT8, 8 ATP, CCT7, CCT6, CCT4
References, PMID: 9153422
Next: step 3

Step 3. ATP hydrolysis promotes folding of G-protein beta by TRiC/CCT
Inputs: Unfolded G-protein beta subunit:CCT/TRiC:ATP
Outputs: Unfolded G-protein beta subunit:CCT/TRiC:ADP + Pi
Takes place in: cytosol
References, PMID: 16717095, 25675501, 15889144
Next: step 5

Step 4. CK2 phosphorylates PDCL
Inputs: PDCL + 4 ATP
Outputs: phospho-Pdcl + 4 ADP
Takes place in: cytosol
Catalyst: Casein kinase II, protein serine/threonine kinase activity (EC 2.7.11.-)
Where:
  phospho-Pdcl: with O-phospho-L-serine at 18, O-phospho-L-serine at 19, O-phospho-L-serine at 20, O-phospho-L-serine at 25
  Casein kinase II = complex of 2 CSNK2(A1:A1/A1:A2/A2:A2), 2 CSNK2B
  CSNK2(A1:A1/A1:A2/A2:A2) = any of CSNK2A1 dimer, CSNK2A2 dimer, CSNK2A1:CSNK2A2
  CSNK2A1 dimer = complex of 2 Csnk2a1
  CSNK2A2 dimer = complex of 2 Csnk2a2
  CSNK2A1:CSNK2A2 = complex of Csnk2a2, Csnk2a1
References, PMID: 16717095, 15889144
Next: step 5

Step 5. PDCL binds G-protein beta and TRiC/CCT
Inputs: phospho-Pdcl + Unfolded G-protein beta subunit:CCT/TRiC:ADP
Outputs: p-S18,S19,S20,S25-PDCL:Partially folded G-protein beta subunit:CCT/TRiC:ADP
Takes place in: cytosol
Where:
  p-S18,S19,S20,S25-PDCL:Partially folded G-protein beta subunit:CCT/TRiC:ADP = complex of phospho-Pdcl, Unfolded G-protein beta subunit:CCT/TRiC:ADP
References, PMID: 16717095, 25675501, 15889144
Next: step 9, step 6

Step 6. PDCL promotes G-protein beta 5 folding
Inputs: p-S18,S19,S20,S25-PDCL:Partially folded GNB5:CCT/TRiC:ADP
Outputs: phospho-Pdcl + GNB5:CCT/TRiC:ADP
Takes place in: cytosol
Where:
  p-S18,S19,S20,S25-PDCL:Partially folded GNB5:CCT/TRiC:ADP = complex of phospho-Pdcl, GNB5:CCT/TRiC:ADP
  GNB5:CCT/TRiC:ADP = complex of GNB5, CCT/TRiC:ADP
References, PMID: 19376773
Next: step 7

Step 7. RGS proteins bind GNB5 and CCT/TRiC
Inputs: GNB5:CCT/TRiC:ADP [cytosol] + RGS7,RGS9,(RGS6,RGS11) [plasma membrane]
Outputs: RGS7,RGS9,(RGS6,RGS11):GNB5:CCT/TRiC:ADP [plasma membrane]
Where:
  RGS7,RGS9,(RGS6,RGS11) = any of RGS7, RGS9
  RGS7,RGS9,(RGS6,RGS11):GNB5:CCT/TRiC:ADP = complex of GNB5:CCT/TRiC:ADP, RGS7,RGS9,(RGS6,RGS11)
References, PMID: 25659125, 19376773
Next: step 8

Step 8. Release of GNB5:RGS dimers from CCT/TRiC
Inputs: RGS7,RGS9,(RGS6,RGS11):GNB5:CCT/TRiC:ADP [plasma membrane]
Outputs: GNB5:(RGS7,RGS9,(RGS6,RGS11)) [plasma membrane] + CCT/TRiC:ADP [cytosol]
Where:
  GNB5:(RGS7,RGS9,(RGS6,RGS11)) = complex of RGS7,RGS9,(RGS6,RGS11), GNB5
References, PMID: 25659125, 19376773

Step 9. PDCL releases folded G-beta from TRiC/CCT
Inputs: p-S18,S19,S20,S25-PDCL:Partially folded G-protein beta 1-4:CCT/TRiC:ADP
Outputs: p-S18,S19,S20,S25-PDCL:G-protein beta 1-4 subunit + CCT/TRiC:ADP
Takes place in: cytosol
Where:
  p-S18,S19,S20,S25-PDCL:Partially folded G-protein beta 1-4:CCT/TRiC:ADP = complex of phospho-Pdcl, Partially folded G-protein beta 1-4:CCT/TRiC:ADP
  Partially folded G-protein beta 1-4:CCT/TRiC:ADP = complex of CCT/TRiC:ADP, GNB1,GNB2,GNB3,GNB4
  GNB1,GNB2,GNB3,GNB4 = any of GNB1, GNB2, GNB3, GNB4
  p-S18,S19,S20,S25-PDCL:G-protein beta 1-4 subunit = complex of phospho-Pdcl, GNB1,GNB2,GNB3,GNB4
References, PMID: 16717095, 25675501, 15889144, 19376773

Members (20): Cct2, Cct3, Cct4, Cct5, Cct6a, Cct6b, Cct7, Cct8, Csnk2a1, Csnk2a2, Csnk2b, Gnb1, Gnb2, Gnb3, Gnb4, Gnb5, Pdcl, Rgs7, Rgs9, Tcp1

Pathway: Cooperation of PDCL (PhLP1) and TRiC/CCT in G-protein beta folding
Reactome R-RNO-6814122

Part of: Chaperonin-mediated protein folding

References, PMID: 16717095, 26613416, 25675501, 16702223, 23637185, 25659125, 17363375, 15889144, 19376773